Calvin cycle in Paradevosia tibetensis

Class: Carbohydrate biosynthesis. Proteins placed by automatic annotation (unreviewed entries).

Member: fructose-bisphosphate aldolase (EC 4.1.2.13). Genes: fba (FNA67_07070, A0A5B9DLB4)
  beta-D-fructose 1,6-bisphosphate = D-glyceraldehyde 3-phosphate + dihydroxyacetone phosphate [RHEA:14729]
